Organism: Zea mays
Source: MapMan bin assignment (PLAZA 5.0)

Genes assigned to this bin (2):
- LOC103646525 (acetyl-coenzyme A synthetase, chloroplastic/glyoxysomal)
- LOC100279194 (uncharacterized LOC100279194)

MapMan bin: Lipid metabolism > fatty acid biosynthesis > acetyl-CoA generation > plastidial acetyl-CoA synthetase
Identifier: 5.1.2.3
Parent bin: Lipid metabolism > fatty acid biosynthesis > acetyl-CoA generation
